Organism: Oryza sativa Japonica Group

Receptors in cell-cell communication lists:
- EREBP1 (Ethylene-responsive transcription factor 1): listed by PlantPhoneDB; from orthologs
- Os06g0194000: listed by PlantPhoneDB; from orthologs

Ligand: Os01g0915401
Protein name: Cysteine proteinase inhibitor 5